Thymidylate biosynthesis in Pirellula staleyi DSM 6068

Genome GCF_000025185.1 (Planctomycetota); 4 of 7 orthologous groups present.

- NrdD, Anaerobic ribonucleoside-triphosphate reductase (COG1328; EC 1.1.98.6): PSTA_RS06280 (WP_012910221.1, 945 aa)
- Dcd, dCTP deaminase (COG0717; EC 3.5.4.13): PSTA_RS18165 (WP_012912607.1, 194 aa)
- ThyA, Thymidylate synthase (COG0207; EC 2.1.1.45): PSTA_RS06430 (WP_012910253.1, 264 aa)
- Tmk, Thymidylate kinase (COG0125; EC 2.7.4.9): PSTA_RS10280 (WP_012911034.1, 207 aa)
Not found in this genome: Dut (COG0756), Dut2 (COG4508), ThyX (COG1351)
